Mitosis

Organism: Prunus persica
Source: Plant Reactome R-PPE-9640713; GO: mitotic cell cycle (GO:0000278)

Inferred computationally, by protein orthology, from the curated rice pathway; names of forms and residue numbers follow that pathway's proteins.

Part of: Cell cycle
Child pathways:
- G1 phase (followed by: G1/S transition)
- G1/S transition (followed by: S phase)
- S phase

Members (sub-pathways included) (60): LOC109948707, LOC18766282, LOC18766810, LOC18766957, LOC18767115, LOC18767334, LOC18768199, LOC18768226, LOC18768517, LOC18768580, LOC18768858, LOC18769840, LOC18770413, LOC18770452, LOC18770895, LOC18771439, LOC18771587, LOC18772008, LOC18772185, LOC18772337, LOC18772641, LOC18772664, LOC18774103, LOC18774778, LOC18775029, LOC18775347, LOC18777785, LOC18777839, LOC18779621, LOC18779927, LOC18780236, LOC18780626, LOC18781537, LOC18783947, LOC18784642, LOC18785161, LOC18785302, LOC18785545, LOC18786428, LOC18787009, LOC18787950, LOC18788346, LOC18788747, LOC18789156, LOC18789955, LOC18790173, LOC18790429, LOC18790688, LOC18790720, LOC18791387, LOC18791616, LOC18791901, LOC18792013, LOC18792293, LOC18792667, LOC18793298, LOC18793336, PRUPE_2G112200, PRUPE_5G048200, PRUPE_5G240100